APLF: predicted functional interactions
Reactome functional interaction network. Organism: Homo sapiens.

APLF has a predicted functional interaction (classifier score) with RECQL (0.91), TDP1 (0.89), XRCC1 (0.92).